Thiosulfate Disproportionation III (SMP0477378)

Organism: Bacteroides fluxus YIT 12057
Category: Metabolite Pathway / Metabolic
Propagated by homology from SMP0002072

Proteins
Oxidoreductase; Spermidine/putrescine import ATP-binding protein PotA

Genes in the diagram
HMPREF9446_00635, HMPREF9446_03329, HMPREF9446_03355, HMPREF9446_03100, potA

Compounds and other labels in the diagram
Adenosine diphosphate; Adenosine triphosphate; Disulfide ; Hydrogen cyanide; Hydrogen Ion; Phosphate; Protein; Pyridine; Sulfite; Thiocyanate; Thiosulfate; Water

Summary
Thiosulfate sulfurtransferase (also known as rhodanese) can facilitate the transfer of a sulfur atom from sulfur donors to nucleophilic sulfur acceptors, and it has been found in many major phyla (prokaryotic and eukaryotic). The role of thiosulfate sulfurtransferase might be the detoxification of cyanide in both bacteria and mammals, or it might also involve in formation of prosthetic groups in iron-sulfur proteins. In this pathway, thiosulfate and hydrogen cyanide have been catalyzed by thiosulfate sulfurtransferase to form thiocyanate and sulfite. Sulfite is used in later sulfur metabolism.